Glyoxylate Metabolism in Bordetella petrii DSM 12804
Subsystem of EMBL GEMs Bordetella petrii DSM 12804, a genome-scale metabolic model of Bordetella petrii DSM 12804. It holds 3 reactions and 4 genes.
The model file names no subsystems; reactions are grouped by the subsystem or pathway that their identifiers have in BiGG, VMH, KEGG or MetaCyc, so a group may be only a fragment of its pathway.

1. Glycerate kinase (GLYCK), EC 2.7.1.31
   ATP + (R)-Glycerate -> 3-Phospho-D-glycerate + ADP + H+  (cytosol)
   Genes: WP_012247779.1

2. Glycolate dehydrogenase (NAD) (GLYCLTDx), EC 1.1.1.79
   Glyoxylate + H+ + NADH -> Glycolate + NAD+  (cytosol)
   Genes: WP_012249268.1 or WP_012249595.1 or WP_041862973.1

3. Glycolate dehydrogenase (NADP) (GLYCLTDy), EC 1.1.1.79
   Glyoxylate + H+ + NADPH -> Glycolate + NADP+  (cytosol)
   Genes: WP_012249595.1 or WP_041862973.1